AMP biosynthesis via de novo pathway in Micromonospora avicenniae

Class: Purine metabolism. Proteins placed by automatic annotation (unreviewed entries).

Sub-pathway: AMP from IMP
Step 1 of 2: adenylosuccinate synthase (EC 6.3.4.4). Genes: purA (SAMN05444858_103244, A0A1N6U6R3)
  IMP + L-aspartate + GTP = N(6)-(1,2-dicarboxyethyl)-AMP + GDP + phosphate + 2 H(+) [RHEA:15753]
Step 2 of 2: adenylosuccinate lyase (EC 4.3.2.2). Genes: SAMN05444858_103259 (A0A1N6U881)
  N(6)-(1,2-dicarboxyethyl)-AMP = fumarate + AMP [RHEA:16853]
  (2S)-2-[5-amino-1-(5-phospho-beta-D-ribosyl)imidazole-4-carboxamido]succinate = 5-amino-1-(5-phospho-beta-D-ribosyl)imidazole-4-carboxamide + fumarate [RHEA:23920]
